External stimuli response > drought
Durio zibethinus, MapMan bin assignment (PLAZA 5.0)

Identifier: 26.5
Parent bin: External stimuli response
Child terms with annotated genes: External stimuli response > drought > stomatal closure signalling (1)

External stimuli response > drought > stomatal closure signalling (1):
Duzib068G1132
